Carbohydrate-active enzymes of one genome, by CAZy family (locus or protein name [GenBank protein]).
Glycoside Hydrolases (GH) in 21 proteins; GlycosylTransferases (GT) in 18 proteins; Carbohydrate Esterases (CE) in 5 proteins; Carbohydrate-Binding Modules (CBM) in 14 proteins

GH3
  T8CH_1216 [CAH2213022.1]
GH13
  T8CH_0734 (TreA) [CAH2212497.1]
  T8CH_0358 (YugT) [CAH2212098.1]
  T8CH_0364 (MdxL) [CAH2212104.1]
GH18
  T8CH_1945 [CAH2213771.1]
  T8CH_0012 [CAH2211763.1]
  T8CH_0774 [CAH2212539.1]
GH23
  T8CH_2426 [CAH2214270.1]
  T8CH_2448 [CAH2214296.1]
GH26
  T8CH_0381 (CelH) [CAH2212122.1]
  T8CH_0107 (CelH) [CAH2211857.1]
GH73
  T8CH_0778 [CAH2212543.1]
GH123
  T8CH_2537 [CAH2214389.1]
GH126
  T8CH_2794 [CAH2214651.1]
  T8CH_2690 [CAH2214547.1]
GH171
  T8CH_1248 [CAH2213054.1]
GH190
  T8CH_0541 [CAH2212289.1]
  T8CH_0542 [CAH2212290.1]
GT2
  T8CH_1962 [CAH2213788.1]
  T8CH_1991 (fragment) [CAH2213818.1]
  T8CH_2798 (YdaM) [CAH2214655.1]
  T8CH_1990 (fragment) [CAH2213817.1]
  T8CH_1098 [CAH2212901.1]
GT4
  T8CH_2466 [CAH2214315.1]
  T8CH_2228 (CotsA) (fragment) [CAH2214065.1]
  T8CH_3548 [CAH2215382.1]
  T8CH_2480 (CotsA) (fragment) [CAH2214329.1]
GT5
  T8CH_2541 (GlgA) [CAH2214393.1]
GT26
  T8CH_3136 [CAH2214991.1]
GT28
  T8CH_3450 [CAH2215294.1]
  T8CH_0970 (MurG) [CAH2212749.1]
  T8CH_0868 [CAH2212638.1]
GT51
  T8CH_0694 [CAH2212454.1]
GT84+GH189+GH94
  T8CH_2205 [CAH2214042.1]
GT119
  T8CH_0969 (SpovE) [CAH2212748.1]
  T8CH_2409 (RodA) [CAH2214252.1]
CE4
  T8CH_2608 [CAH2214460.1]
  T8CH_1879 [CAH2213701.1]
  T8CH_2134 [CAH2213971.1]
  T8CH_3265 [CAH2215125.1]
CE9
  T8CH_2791 [CAH2214648.1]
CBM32
  T8CH_3064 [CAH2214934.1]
CBM50
  T8CH_2876 [CAH2214737.1]
  T8CH_2573 [CAH2214425.1]
  T8CH_2616 [CAH2214468.1]
  T8CH_3542 [CAH2215376.1]
  T8CH_2336 [CAH2214175.1]
  T8CH_2432 [CAH2214277.1]
  T8CH_3543 [CAH2215377.1]
  T8CH_0041 [CAH2211799.1]
  T8CH_0434 [CAH2212177.1]
  T8CH_0548 [CAH2212297.1]
CBM50+CBM50+CBM50+CBM50
  T8CH_2768 [CAH2214625.1]
CBM50+CBM50+GH18
  T8CH_0543 [CAH2212291.1]
CBM54
  T8CH_3242 [CAH2215100.1]

Together, these records describe Tepidibacter aestuarii 8C15b.